L-methionine biosynthesis via de novo pathway in Finegoldia magna ATCC 29328

Class: Amino-acid biosynthesis. Proteins placed by automatic annotation (unreviewed entries).

Sub-pathway: L-homoserine from L-aspartate
Step 1 of 3: aspartate kinase (EC 2.7.2.4). Genes: FMG_0317 (B0S3W1)
  L-aspartate + ATP = 4-phospho-L-aspartate + ADP [RHEA:23776]
Step 2 of 3: aspartate-semialdehyde dehydrogenase (EC 1.2.1.11). Genes: asd (FMG_0318, B0S3W2)
  L-aspartate 4-semialdehyde + phosphate + NADP(+) = 4-phospho-L-aspartate + NADPH + H(+) [RHEA:24284]
Step 3 of 3: homoserine dehydrogenase (EC 1.1.1.3). Genes: FMG_0319 (B0S3W3)
  L-homoserine + NADP(+) = L-aspartate 4-semialdehyde + NADPH + H(+) [RHEA:15761]
